Regulon: Araip.NN61D targets
Species: Arachis ipaensis
Database: PlantRegMap
Method: promoter motif matches that lie in conserved elements or pass the FunTFBS conservation filter

Targets with a functional binding site (FunTFBS) (61):
Araip.33BD6, Araip.TSX3Z, Araip.09SBJ, Araip.74IBX, Araip.91PAH, Araip.21BTV, Araip.IHP9I, Araip.GHT9B, Araip.4KE7S, Araip.1U5BB, Araip.RL9T9, Araip.4E8KA, Araip.P4XV6, Araip.33AAN, Araip.83LYV, Araip.3W1KE, Araip.660LC, Araip.RJ27Q, Araip.F9LX7, Araip.MLW7G, Araip.QC87Z, Araip.6B1HT, Araip.W8EZM, Araip.RND4F, Araip.5C2GJ,
Araip.4Y1GF, Araip.C1X1D, Araip.ZJW3N, Araip.BW4SF, Araip.3V5MT, Araip.MJ554, Araip.CJA1A, Araip.Q4G60, Araip.JW9DM, Araip.7DI11, Araip.0TI20, Araip.MAA8B, Araip.R7ZBI, Araip.6Z819, Araip.8DD5G, Araip.3LM74, Araip.WY8S1, Araip.Z1JJD, Araip.F31VH, Araip.G39FM, Araip.0675S, Araip.L5JPH, Araip.84SR0, Araip.T9K7C, Araip.NME8Q,
Araip.9J3NW, Araip.UX0IY, Araip.NQ2B0, Araip.SHV7N, Araip.X2PC8, Araip.5GY3H, Araip.90SS4, Araip.Q873W, Araip.RRH84, Araip.X4QTV, Araip.1L7CR

Targets with a motif in a conserved element (741):
Araip.01ZYD, Araip.03Q00, Araip.0427K, Araip.04K1E, Araip.0549B, Araip.0618W, Araip.08JRI, Araip.0B2S6, Araip.0DS06, Araip.0E4NV, Araip.0E8VY, Araip.0ED5A, Araip.0G24M, Araip.0G32G, Araip.0I3UA, Araip.0K8PD, Araip.0L4G2, Araip.0L8ZM, Araip.0M1W7, Araip.0M669, Araip.0W17Y, Araip.0W42P, Araip.0XQ95, Araip.0ZF73, Araip.10A0F,
Araip.10IZ5, Araip.10U6A, Araip.119EB, Araip.14HTV, Araip.14INY, Araip.15CLY, Araip.172DZ, Araip.17DMG, Araip.1806R, Araip.196ZY, Araip.19PR5, Araip.19SP2, Araip.1D2DF, Araip.1F30Z, Araip.1G6KZ, Araip.1H42L, Araip.1IZ9E, Araip.1J4SW, Araip.1ML5Q, Araip.1QN92, Araip.1S76R, Araip.1X7FM, Araip.1XP3I, Araip.1ZG04, Araip.207MI,
Araip.21SG0, Araip.233C9, Araip.23CTC, Araip.23EKN, Araip.24PM4, Araip.26WAH, Araip.2A9YP, Araip.2C4GY, Araip.2C9XR, Araip.2E5U0, Araip.2F2NM, Araip.2F8IE, Araip.2GE5T, Araip.2KR54, Araip.2NJ4L, Araip.2R031, Araip.2R6PA, Araip.2U0H9, Araip.2VT5V, Araip.2Z354, Araip.31EFM, Araip.32VY0, Araip.34JE3, Araip.34N7T, Araip.35A9N,
Araip.366HS, Araip.36D69, Araip.36J4Y, Araip.36V5W, Araip.37MNB, Araip.37TY6, Araip.38ZCB, Araip.3D6BD, Araip.3E86P, Araip.3E8GX, Araip.3FR3X, Araip.3GT2G, Araip.3GY8T, Araip.3J46L, Araip.3J520, Araip.3K0PR, Araip.3QI91, Araip.3S7IY, Araip.3Y8SC, Araip.3ZN37, Araip.417B9, Araip.417P5, Araip.41W37, Araip.43TDN, Araip.44BHE,
Araip.44QBK, Araip.44SH7, Araip.453HK, Araip.45CYE, Araip.45TAK, Araip.46HFM, Araip.46Y3T, Araip.493E4, Araip.4C713, Araip.4DW6T, Araip.4E7WJ, Araip.4ET1M, Araip.4H736, Araip.4I5XE, Araip.4K05M, Araip.4LL3W, Araip.4NP89, Araip.4RU0F, Araip.4TU64, Araip.4UD0W, Araip.4VJ7J, Araip.4Y7U2, Araip.4Z6EL, Araip.535FG, Araip.53HJX,
Araip.543RJ, Araip.545HB, Araip.553HN, Araip.58R6B, Araip.5A8SK, Araip.5E8H7, Araip.5EF2S, Araip.5K5XF, Araip.5Q10M, Araip.5R3FJ, Araip.5VR5G, Araip.5X46R, Araip.5XT8D, Araip.609AA, Araip.60J6B, Araip.63HLP, Araip.6B2F0, Araip.6EI1C, Araip.6GZ8W, Araip.6H4KV, Araip.6H901, Araip.6I2WZ, Araip.6L5G9, Araip.6N803, Araip.6P9JS,
Araip.6RA6D, Araip.6TL19, Araip.6U8R9, Araip.6VR42, Araip.6XT6U, Araip.6YC77, Araip.70UIN, Araip.71XUC, Araip.72JTP, Araip.73KNR, Araip.73S9E, Araip.73XCT, Araip.74J1S, Araip.75CSJ, Araip.767RT, Araip.768N6, Araip.76H2I, Araip.77RSI, Araip.79R74, Araip.79TDF, Araip.7B7WK, Araip.7B9BY, Araip.7DT5A, Araip.7EU1J, Araip.7H2KA,
Araip.7H6FH, Araip.7HD76, Araip.7HP19, Araip.7K2IH, Araip.7LL4F, Araip.7MA18, Araip.7N7X7, Araip.7NH1K, Araip.7P91S, Araip.7PD3K, Araip.7Q4NL, Araip.7QY88, Araip.7S8I3, Araip.7SI6U, Araip.7U98Y, Araip.7V2M5, Araip.7W420, Araip.7W65T, Araip.7Y7KI, Araip.805EH, Araip.807DK, Araip.81NU7, Araip.82EU4, Araip.85WZ0, Araip.86BCN,
Araip.86NLQ, Araip.88RV1, Araip.8EA7I, Araip.8H0EA, Araip.8HH9R, Araip.8IF2V, Araip.8KM9E, Araip.8PR62, Araip.8RW51, Araip.8S4ZG, Araip.91BE2, Araip.91NQN, Araip.92KUS, Araip.93U5S, Araip.97MI9, Araip.9D340, Araip.9DU11, Araip.9E124, Araip.9EA3M, Araip.9H8RU, Araip.9N06Q, Araip.9T1M7, Araip.9V46Z, Araip.9V70N, Araip.9W17I,
Araip.9X99T, Araip.A0837, Araip.A49TA, Araip.A5VVE, Araip.A69Q2, Araip.A6QXE, Araip.A6YRG, Araip.A82X5, Araip.A89IR, Araip.ADB6Z, Araip.AEB78, Araip.AEN7S, Araip.AHD7P, Araip.AI2HG, Araip.AJ1C5, Araip.AJC62, Araip.AKR1H, Araip.AMP65, Araip.AN3J7, Araip.AN52Q, Araip.AQ92H, Araip.AV277, Araip.B2ZH8, Araip.B52YR, Araip.B594V,
Araip.B5RUJ, Araip.B5WG1, Araip.B9F1H, Araip.B9W5M, Araip.BAG77, Araip.BAZ0W, Araip.BD4FD, Araip.BEK3Y, Araip.BFM45, Araip.BHJ4H, Araip.BIA41, Araip.BIX3Z, Araip.BM7TB, Araip.BNZ9Z, Araip.BR411, Araip.BR73Z, Araip.BS7A3, Araip.C20YE, Araip.C3VVR, Araip.C3VWN, Araip.C5C73, Araip.C60KQ, Araip.C7YB2, Araip.C7Z6S, Araip.C88ZW,
Araip.CD04I, Araip.CDX9M, Araip.CF810, Araip.CFW6I, Araip.CM2L7, Araip.CM89P, Araip.CMA8P, Araip.CRK1V, Araip.CS8U0, Araip.CWC1E, Araip.CZ19A, Araip.D0YN7, Araip.D1KV2, Araip.D4GZ4, Araip.D5Q74, Araip.D6EP9, Araip.D6I6N, Araip.D70R3, Araip.D7MXM, Araip.D9MIN, Araip.DAN13, Araip.DG9PU, Araip.DL2NY, Araip.DL9JE, Araip.DLV9F,
Araip.E26HH, Araip.E2SK1, Araip.E3UJF, Araip.E56RB, Araip.E67FB, Araip.E6H47, Araip.E99C2, Araip.EA9WI, Araip.EDV8G, Araip.EF01V, Araip.EF6DR, Araip.EG6E5, Araip.EHA18, Araip.EN5D0, Araip.EP865, Araip.EP8U9, Araip.EQJ0R, Araip.ETH2Y, Araip.EU7DL, Araip.EW6JC, Araip.F4EQ7, Araip.F6KVE, Araip.F6Z3E, Araip.FB2ZK, Araip.FB49I,
Araip.FC8D6, Araip.FH8XF, Araip.FLC8C, Araip.FPV8R, Araip.FQ8EI, Araip.FR0NA, Araip.FRW69, Araip.FSC0H, Araip.FT2DM, Araip.FU4GL, Araip.FX3SL, Araip.FY50U, Araip.G0WVS, Araip.G1P52, Araip.G30W8, Araip.G5HUL, Araip.G6I0D, Araip.G74R4, Araip.G7YH4, Araip.G84SY, Araip.GB85H, Araip.GCV0S, Araip.GFX1Q, Araip.GJ5QE, Araip.GK3PH,
Araip.GKC2Z, Araip.GLA2R, Araip.GP92E, Araip.GU8V6, Araip.GZ4AV, Araip.GZ557, Araip.H09FU, Araip.H1Q2C, Araip.H4G2Q, Araip.H5WZN, Araip.H5YE2, Araip.H6BDK, Araip.H83PS, Araip.H9MP3, Araip.HC6A2, Araip.HEH8S, Araip.HH0IQ, Araip.HIR6V, Araip.HL8V4, Araip.HS28J, Araip.HX0P8, Araip.HXF61, Araip.HYG6U, Araip.I0GRJ, Araip.I0L8X,
Araip.I2I77, Araip.I2XM1, Araip.I3LJK, Araip.I58MT, Araip.I6C5W, Araip.I6XYE, Araip.I7DLU, Araip.I88KK, Araip.I8FLU, Araip.I8I2U, Araip.I9ZNU, Araip.IBY2K, Araip.IE2J1, Araip.IF5UW, Araip.IG1XA, Araip.IHC2V, Araip.IK2R0, Araip.ILF9M, Araip.IM1EJ, Araip.INL0E, Araip.IVV13, Araip.IXI9W, Araip.IZW7J, Araip.J0JC5, Araip.J2E7N,
Araip.J2FIH, Araip.J36T9, Araip.J4IZA, Araip.J7KW7, Araip.J9YV5, Araip.JA058, Araip.JA7E6, Araip.JB3H0, Araip.JC0QM, Araip.JF5B7, Araip.JH7RV, Araip.JH8FI, Araip.JI1AM, Araip.JJK48, Araip.JL6F8, Araip.JM3P0, Araip.JMH5N, Araip.JQ2L1, Araip.JSY7K, Araip.JX5Y9, Araip.JY0X0, Araip.K0R3S, Araip.K1MSZ, Araip.K24FA, Araip.K2ALY,
Araip.K3950, Araip.K3EAN, Araip.K3EFY, Araip.K4YB2, Araip.K558L, Araip.K5DNU, Araip.K62H2, Araip.K6QMW, Araip.K72EW, Araip.K7M55, Araip.KAT13, Araip.KC5KI, Araip.KF4YH, Araip.KFI7C, Araip.KGY3Q, Araip.KJS5P, Araip.KM8WJ, Araip.KP6Q4, Araip.KUG1C, Araip.KYH60, Araip.L0RP5, Araip.L1E1K, Araip.L3ABZ, Araip.L47XH, Araip.L4H9I,
Araip.L6DF6, Araip.L7859, Araip.L8CAD, Araip.L919X, Araip.L9JVL, Araip.LA6QT, Araip.LAZ1T, Araip.LB2IX, Araip.LJ0WC, Araip.LL0K9, Araip.LPX6K, Araip.LSV72, Araip.LT700, Araip.LVU98, Araip.LW4LX, Araip.LY9Q9, Araip.M1KN7, Araip.M1YMA, Araip.M268M, Araip.M2N03, Araip.M3H80, Araip.M4PVE, Araip.M5XI9, Araip.M6J1J, Araip.M6UH7,
Araip.M724S, Araip.M7KCZ, Araip.M88I4, Araip.M91GY, Araip.M98K4, Araip.M9G1F, Araip.M9H9S, Araip.MAP4C, Araip.MFD08, Araip.MIQ06, Araip.MJ9D2, Araip.MM5VB, Araip.MN4EM, Araip.MQ8IP, Araip.MT4UN, Araip.MYC4T, Araip.N0J29, Araip.N0MKI, Araip.N1GGK, Araip.N3T4L, Araip.N548I, Araip.N9WJ3, Araip.NC682, Araip.NEJ8B, Araip.NH8J1,
Araip.NHA91, Araip.NK3C5, Araip.NM392, Araip.NMI7G, Araip.NN8JZ, Araip.NP5CT, Araip.NZG3T, Araip.P0TUC, Araip.P15N1, Araip.P2PYR, Araip.P4GTJ, Araip.P67TL, Araip.P6MF2, Araip.P86YJ, Araip.P9FMN, Araip.P9WIY, Araip.P9XRI, Araip.PA2K4, Araip.PBD8R, Araip.PBL7E, Araip.PBR2C, Araip.PF3JC, Araip.PH0UI, Araip.PJP3M, Araip.PMH8J,
Araip.PMU0Y, Araip.PNX61, Araip.PU5EV, Araip.PW8Q1, Araip.PY57V, Araip.PYK88, Araip.Q27FJ, Araip.Q2R8P, Araip.Q2RT5, Araip.Q44QN, Araip.Q81PN, Araip.Q874B, Araip.Q98Y2, Araip.QAI11, Araip.QCG77, Araip.QCK9X, Araip.QG2H7, Araip.QHS45, Araip.QM8AJ, Araip.QPM11, Araip.R17WJ, Araip.R2636, Araip.R4T1C, Araip.R8SCL, Araip.RA9BV,
Araip.RC1A3, Araip.RDU7W, Araip.RE4JX, Araip.RET4S, Araip.RFU5U, Araip.RI3MG, Araip.RKK5U, Araip.RLI4W, Araip.RM081, Araip.RQ8XW, Araip.RR6QJ, Araip.RT6IA, Araip.RU3FR, Araip.RWH4R, Araip.RX5AR, Araip.S15Z7, Araip.S2CW5, Araip.S2XNF, Araip.S3HA0, Araip.S3VSZ, Araip.S3X4J, Araip.S4JFP, Araip.S4KNL, Araip.S57ST, Araip.S68MX,
Araip.S9K2V, Araip.S9XVH, Araip.SDL5P, Araip.SE71I, Araip.SHF6J, Araip.SKG3Z, Araip.SKV7U, Araip.SN391, Araip.SPI9N, Araip.ST976, Araip.SW89G, Araip.SX4CX, Araip.SXR6S, Araip.T5D2B, Araip.T68Y6, Araip.T6JQ7, Araip.T9KCB, Araip.TA2YD, Araip.TA810, Araip.TA96T, Araip.TCD5A, Araip.TJ9GQ, Araip.TLY67, Araip.TQ2Q0, Araip.TUL3I,
Araip.TVT35, Araip.TXC1J, Araip.U0FHG, Araip.U1LTS, Araip.U1RSV, Araip.U2KTS, Araip.U2YF8, Araip.U2YH3, Araip.U3B75, Araip.U4K5P, Araip.U5C95, Araip.U5K69, Araip.U5MA9, Araip.U7NJU, Araip.U8QGY, Araip.UD1ML, Araip.UD7ZI, Araip.UEQ2J, Araip.UFA1S, Araip.UIX75, Araip.UK5PE, Araip.UMC1H, Araip.UML46, Araip.USD90, Araip.UT46I,
Araip.UT4IL, Araip.UVY0A, Araip.UZ085, Araip.V0G3S, Araip.V13TR, Araip.V1X37, Araip.V2T7B, Araip.V4DDW, Araip.V4W9N, Araip.V57W5, Araip.V5LSC, Araip.V6JQR, Araip.V7D04, Araip.V7L8V, Araip.V7N27, Araip.V7ZLK, Araip.V82AT, Araip.V8KRY, Araip.V9EBZ, Araip.V9Y8M, Araip.VAM58, Araip.VAN06, Araip.VB46U, Araip.VBD8A, Araip.VD8T3,
Araip.VES4J, Araip.VF78K, Araip.VH7YZ, Araip.VHE1B, Araip.VM0AW, Araip.VU1G7, Araip.VV0DQ, Araip.VX70C, Araip.W0LYE, Araip.W1INL, Araip.W2DXP, Araip.W3SNY, Araip.W6736, Araip.W6G50, Araip.W7597, Araip.W96PZ, Araip.WB0T6, Araip.WEP1Y, Araip.WJJ4Z, Araip.WPR35, Araip.WSU1U, Araip.WTK1K, Araip.X0AN4, Araip.X0GGN, Araip.X0IGK,
Araip.X0YWA, Araip.X4RRJ, Araip.X4XUI, Araip.X59ML, Araip.X5F6B, Araip.X5PT8, Araip.X5UU2, Araip.X5VKC, Araip.X5WJL, Araip.X5WV0, Araip.X68T0, Araip.X6Q8L, Araip.X8ENM, Araip.X8GX1, Araip.X982Z, Araip.X99F6, Araip.XC0RV, Araip.XD82V, Araip.XE2LQ, Araip.XE6T8, Araip.XF0NE, Araip.XIB07, Araip.XP2NW, Araip.XR05Z, Araip.XX37D,
Araip.XXE31, Araip.Y00HL, Araip.Y08P4, Araip.Y0ZC4, Araip.Y1XIM, Araip.Y25R8, Araip.Y2JJ8, Araip.Y3WHU, Araip.Y7IQI, Araip.Y81SY, Araip.Y8NM3, Araip.YA73R, Araip.YAF9X, Araip.YBK32, Araip.YD443, Araip.YDF63, Araip.YH897, Araip.YIH0B, Araip.YJ489, Araip.YL288, Araip.YLJ2W, Araip.YPU6N, Araip.YQN88, Araip.YX9Q9, Araip.Z05GL,
Araip.Z2ASR, Araip.Z2EE7, Araip.Z3YT1, Araip.Z5022, Araip.Z5UFX, Araip.Z7025, Araip.Z789E, Araip.Z78PS, Araip.ZBG1V, Araip.ZD4T4, Araip.ZGD6T, Araip.ZHD9F, Araip.ZI9X8, Araip.ZKN5C, Araip.ZW5EG, Araip.ZZX5Z
